Protein biosynthesis > ribosome biogenesis > large ribosomal subunit (LSU) > LSU processome > pre-60S ribosomal subunit nuclear export > export factor (MRT4)
Helianthus annuus, MapMan bin assignment (PLAZA 5.0)

Identifier: 17.1.2.2.2.6
Parent bin: Protein biosynthesis > ribosome biogenesis > large ribosomal subunit (LSU) > LSU processome > pre-60S ribosomal subunit nuclear export

Genes assigned to this bin (3):
- HanXRQChr03g0066511
- HanXRQChr10g0305141
- HanXRQChr01g0021831
